Arl10
Organism: Mus musculus (translated from human by orthology)
Evidence: text mining, prediction, high-throughput screens or automatic expansion of pathway diagrams; not curated as such by hand
Identifier: Q9QXJ4
Protein name: ADP-ribosylation factor-like protein 10

Text-mined or predicted regulation:
Transcription factors without a cited paper, each regulates transcription of Arl10: Cebpa, E2f4, Egr1, Hnf4a [PAZAR, DoRothEA confidence D]